Organism: Pontibacter mucosus. Proteins placed by automatic annotation (unreviewed entries).

Sub-pathway: ADP-L-glycero-beta-D-manno-heptose from D-glycero-beta-D-manno-heptose 7-phosphate
Step 4 of 4: ADP-glyceromanno-heptose 6-epimerase (EC 5.1.3.20). Genes: hldD (C8N40_10414, A0A2T5YIZ7)
  ADP-D-glycero-beta-D-manno-heptose = ADP-L-glycero-beta-D-manno-heptose [RHEA:17577]

Pathway: ADP-L-glycero-beta-D-manno-heptose biosynthesis (nucleotide-sugar biosynthesis) in Pontibacter mucosus.
